Organism: Triticum aestivum
Source: MapMan bin assignment (PLAZA 5.0)

Genes assigned to this bin (3):
- LOC123152622 (glycosylinositol phosphorylceramide mannosyl transferase 1)
- LOC123171547 (glycosylinositol phosphorylceramide mannosyl transferase 1)
- LOC123158180 (glycosylinositol phosphorylceramide mannosyl transferase 1-like)

MapMan bin: Lipid metabolism > sphingolipid biosynthesis > glycosylinositol phosphorylceramide (GIPC) biosynthesis > GIPC mannosyltransferase (GMT1)
Identifier: 5.4.14.3
Parent bin: Lipid metabolism > sphingolipid biosynthesis > glycosylinositol phosphorylceramide (GIPC) biosynthesis
